A KEGG organism pathway
Organism: Flagellimonas sp. CMM7 (Prokaryotes > Bacteria > Bacteroidota > Flagellimonas)
Projected from a reference pathway through KEGG orthologs, so not all of it need apply to this organism.

[Reactions]
- Succinate + Quinone => Fumarate + Hydroquinone. Quinone + Succinate <=> Hydroquinone + Fumarate (R02164, EC 1.3.5.1). Catalysed by succinate dehydrogenase flavoprotein subunit: LV704_08155; succinate dehydrogenase iron-sulfur subunit: LV704_08160; succinate dehydrogenase cytochrome b subunit: LV704_08150.

[Other genes on the map]
- LV704_01480: NAD(P)/FAD-dependent oxidoreductase [K03885; EC 1.6.5.9]
- LV704_02050: NAD(P)/FAD-dependent oxidoreductase [K03885; EC 1.6.5.9]
- cyoE (LV704_04915): heme o synthase [K02257; EC 2.5.1.141]
- LV704_04900: cytochrome C oxidase subunit IV family protein [K02277; EC 7.1.1.9]
- LV704_04905: cytochrome c oxidase subunit 3 [K02276; EC 7.1.1.9]
- LV704_04910: cytochrome c oxidase subunit 3 [K02276; EC 7.1.1.9]
- LV704_04980: cbb3-type cytochrome c oxidase subunit I [K02274; EC 7.1.1.9]
- LV704_04985: cytochrome c oxidase subunit II [K02275; EC 7.1.1.9]
- LV704_14640: COX15/CtaA family protein [K02259; EC 1.17.99.9]
- ccoN (LV704_05420): cytochrome-c oxidase, cbb3-type subunit I [K15862; EC 7.1.1.9]
- LV704_05415: CcoQ/FixQ family Cbb3-type cytochrome c oxidase assembly chaperone [K00407]
- LV704_05410: c-type cytochrome [K00406]
- atpA (LV704_08415): F0F1 ATP synthase subunit alpha [K02111; EC 7.1.2.2, 7.2.2.1]
- atpD (LV704_10280): F0F1 ATP synthase subunit beta [K02112; EC 7.1.2.2, 7.2.2.1]
- atpG (LV704_08410): ATP synthase F1 subunit gamma [K02115]
- atpH (LV704_08420): ATP synthase F1 subunit delta [K02113]
- LV704_10285: F0F1 ATP synthase subunit epsilon [K02114]
- atpB (LV704_08435): F0F1 ATP synthase subunit A [K02108]
- LV704_08425: F0F1 ATP synthase subunit B [K02109]
- atpE (LV704_08430): ATP synthase F0 subunit C [K02110]
- LV704_04475: inorganic diphosphatase [K01507; EC 3.6.1.1]
- ppk1 (LV704_01310): polyphosphate kinase 1 [K00937; EC 2.7.4.1]

This pathway is Oxidative phosphorylation - Flagellimonas sp. CMM7.
KEGG pathway flb00190
Class: Metabolism > Energy metabolism

[Modules complete in this genome]
- Cytochrome c oxidase, cbb3-type (M00156)
- Cytochrome c oxidase, prokaryotes (M00155)
- F-type ATPase, prokaryotes and chloroplasts (M00157)
